Organism: Lolium perenne
Source: MapMan bin assignment (PLAZA 5.0)

Genes assigned to this bin (6):
V3.Lp_chr1_0G3576, V3.Lp_chr2_0G16782, V3.Lp_chr4_0G7306, V3.Lp_chr5_0G11170, V3.Lp_chr5_0G18896, V3.Lp_chr6_0G10036

MapMan bin: Chromatin organisation > post-translational histone modification > histone lysine methylation > class-II histone methyltransferase (ASH)
Identifier: 12.3.3.3
Parent bin: Chromatin organisation > post-translational histone modification > histone lysine methylation
